(R)-pantothenate biosynthesis in Metarhizium brunneum

Class: Cofactor biosynthesis. Proteins placed by automatic annotation (unreviewed entries).

Sub-pathway: (R)-pantoate from 3-methyl-2-oxobutanoate
Step 1 of 2: 3-methyl-2-oxobutanoate hydroxymethyltransferase (EC 2.1.2.11). Genes: panB (G6M90_00g037110, A0A7D5UUE3)
  (6R)-5,10-methylene-5,6,7,8-tetrahydrofolate + 3-methyl-2-oxobutanoate + H2O = 2-dehydropantoate + (6S)-5,6,7,8-tetrahydrofolate [RHEA:11824]

Sub-pathway: (R)-pantothenate from (R)-pantoate and beta-alanine
Step 1 of 1: pantoate--beta-alanine ligase (AMP-forming) (EC 6.3.2.1). Genes: panC (G6M90_00g073650, A0A7D5ZAI3)
  (R)-pantoate + beta-alanine + ATP = (R)-pantothenate + AMP + diphosphate + H(+) [RHEA:10912]
